LPS lipid A biosynthesis in Occultella aeris

Class: Bacterial outer membrane biogenesis. Proteins placed by automatic annotation (unreviewed entries).

Member: glucosamine-1-phosphate N-acetyltransferase (EC 2.3.1.157); UDP-N-acetylglucosamine diphosphorylase (EC 2.7.7.23). Genes: glmU (HALOF300_02743, A0A7M4DKS8)
  alpha-D-glucosamine 1-phosphate + acetyl-CoA = N-acetyl-alpha-D-glucosamine 1-phosphate + CoA + H(+) [RHEA:13725]
  N-acetyl-alpha-D-glucosamine 1-phosphate + UTP + H(+) = UDP-N-acetyl-alpha-D-glucosamine + diphosphate [RHEA:13509]
